# Citrate cycle (TCA cycle) - Candidatus Nitrosymbiomonas proteolyticus
KEGG pathway npy00020
Organism: Candidatus Nitrosymbiomonas proteolyticus (Prokaryotes > Bacteria > Armatimonadota > Nitrosymbiomonas)
The steps and any description are KEGG's general ones. This genome's genes are matched to them by orthology.
Class: Metabolism > Carbohydrate metabolism

The citrate cycle (TCA cycle, Krebs cycle) is an important aerobic pathway for the final steps of the oxidation of carbohydrates and fatty acids. The cycle starts with acetyl-CoA, the activated form of acetate, derived from glycolysis and pyruvate oxidation for carbohydrates and from beta oxidation of fatty acids. The two-carbon acetyl group in acetyl-CoA is transferred to the four-carbon compound of oxaloacetate to form the six-carbon compound of citrate. In a series of reactions two carbons in citrate are oxidized to CO2 and the reaction pathway supplies NADH for use in the oxidative phosphorylation and other metabolic processes. The pathway also supplies important precursor metabolites including 2-oxoglutarate. At the end of the cycle the remaining four-carbon part is transformed back to oxaloacetate. According to the genome sequence data, many organisms seem to lack genes for the full cycle, but contain genes for specific segments.

Citrate cycle, first carbon oxidation, oxaloacetate => 2-oxoglutarate (module M00010, complete in this genome)
1) Oxaloacetate + Acetyl-CoA <=> Citrate. Citrate + CoA <=> Acetyl-CoA + H2O + Oxaloacetate (R00351, EC 2.3.3.1). Catalysed by citrate synthase: NPRO_11280.
2) Citrate <=> Isocitrate. Citrate <=> cis-Aconitate + H2O (R01325, EC 4.2.1.3). Catalysed by aconitate hydratase: NPRO_08980. Then: Isocitrate <=> cis-Aconitate + H2O (R01900, EC 4.2.1.3). Catalysed by aconitate hydratase: NPRO_08980. Alternatively: Citrate <=> Isocitrate (R01324, EC 4.2.1.3). Catalysed by aconitate hydratase: NPRO_08980.
3) Isocitrate => 2-Oxoglutarate. Isocitrate + NADP+ <=> Oxalosuccinate + NADPH + H+ (R01899, EC 1.1.1.42). Catalysed by isocitrate dehydrogenase: NPRO_25250. Then: Oxalosuccinate <=> 2-Oxoglutarate + CO2 (R00268, EC 1.1.1.42). Catalysed by isocitrate dehydrogenase: NPRO_25250. Alternatively: Isocitrate + NADP+ <=> 2-Oxoglutarate + CO2 + NADPH + H+ (R00267, EC 1.1.1.42). Catalysed by isocitrate dehydrogenase: NPRO_25250. Alternatively: Isocitrate + NAD+ <=> 2-Oxoglutarate + CO2 + NADH + H+ (R00709, EC 1.1.1.41). Catalysed by isocitrate dehydrogenase (NAD+): NPRO_18070.

Pyruvate oxidation, pyruvate => acetyl-CoA (module M00307, complete in this genome)
1) Pyruvate + Thiamin diphosphate => 2-(alpha-Hydroxyethyl)thiamine diphosphate. Pyruvate + Thiamin diphosphate <=> 2-(alpha-Hydroxyethyl)thiamine diphosphate + CO2 (R00014, EC 1.2.4.1). Catalysed by pyruvate dehydrogenase E1 component subunit alpha: NPRO_13460; pyruvate dehydrogenase E1 component subunit beta: NPRO_13450.
2) 2-(alpha-Hydroxyethyl)thiamine diphosphate + Enzyme N6-(lipoyl)lysine <=> [Dihydrolipoyllysine-residue acetyltransferase] S-acetyldihydrolipoyllysine + Thiamin diphosphate (R03270, EC 1.2.4.1). Catalysed by pyruvate dehydrogenase E1 component subunit alpha: NPRO_13460; pyruvate dehydrogenase E1 component subunit beta: NPRO_13450.
3) [Dihydrolipoyllysine-residue acetyltransferase] S-acetyldihydrolipoyllysine <=> Acetyl-CoA + Enzyme N6-(dihydrolipoyl)lysine. Acetyl-CoA + Enzyme N6-(dihydrolipoyl)lysine <=> CoA + [Dihydrolipoyllysine-residue acetyltransferase] S-acetyldihydrolipoyllysine (R02569, EC 2.3.1.12). Catalysed by pyruvate dehydrogenase E2 component (dihydrolipoyllysine-residue acetyltransferase): NPRO_21250, NPRO_22780.
Alternative to steps 1-3: Pyruvate => Acetyl-CoA. Pyruvate + CoA + NAD+ <=> Acetyl-CoA + CO2 + NADH + H+ (R00209, EC 1.2.1.104). Catalysed by pyruvate dehydrogenase E1 component subunit alpha: NPRO_13460; pyruvate dehydrogenase E1 component subunit beta: NPRO_13450; dihydrolipoyl dehydrogenase: NPRO_03600; pyruvate dehydrogenase E2 component (dihydrolipoyllysine-residue acetyltransferase): NPRO_21250, NPRO_22780. Alternatively: 2 Reduced ferredoxin + Acetyl-CoA + CO2 + 2 H+ <=> 2 Oxidized ferredoxin + Pyruvate + CoA (R01196, EC 1.2.7.11). Catalysed by 2-oxoglutarate/2-oxoacid ferredoxin oxidoreductase subunit alpha: NPRO_12970; 2-oxoglutarate/2-oxoacid ferredoxin oxidoreductase subunit beta: NPRO_12960.
4) Enzyme N6-(dihydrolipoyl)lysine <=> Enzyme N6-(lipoyl)lysine. Enzyme N6-(dihydrolipoyl)lysine + NAD+ <=> Enzyme N6-(lipoyl)lysine + NADH + H+ (R07618, EC 1.8.1.4). Catalysed by dihydrolipoyl dehydrogenase: NPRO_03600.

Citrate cycle (TCA cycle, Krebs cycle) (module M00009, partly present)
1) Acetyl-CoA + Oxaloacetate <=> Citrate. Reaction R00351 (NPRO_11280), as in step 1 of module M00010.
2) Citrate <=> Isocitrate. Reaction R01325 (NPRO_08980), as in step 2 of module M00010. Then: Reaction R01900 (NPRO_08980), as in step 2 of module M00010. Alternatively: Reaction R01324 (NPRO_08980), as in step 2 of module M00010.
3) Isocitrate => 2-Oxoglutarate. Reaction R01899 (NPRO_25250), as in step 3 of module M00010. Then: Reaction R00268 (NPRO_25250), as in step 3 of module M00010. Alternatively: Reaction R00267 (NPRO_25250), as in step 3 of module M00010. Alternatively: Reaction R00709 (NPRO_18070), as in step 3 of module M00010.
4) 2-Oxoglutarate + Enzyme N6-(lipoyl)lysine => [Dihydrolipoyllysine-residue succinyltransferase] S-succinyldihydrolipoyllysine. Reaction R00621 then R03316 or R01700. No gene is listed for this step.
5) [Dihydrolipoyllysine-residue succinyltransferase] S-succinyldihydrolipoyllysine <=> Succinyl-CoA + Enzyme N6-(dihydrolipoyl)lysine. Reaction R02570. No gene is listed for this step.
6) Enzyme N6-(dihydrolipoyl)lysine <=> Enzyme N6-(lipoyl)lysine. Reaction R07618 (NPRO_03600), as in step 4 of module M00307.
Alternative to steps 4-5: 2-Oxoglutarate <=> Succinyl-CoA. 2 Reduced ferredoxin + Succinyl-CoA + CO2 + 2 H+ <=> 2 Oxidized ferredoxin + 2-Oxoglutarate + CoA (R01197, EC 1.2.7.11, 1.2.7.3). Catalysed by 2-oxoglutarate/2-oxoacid ferredoxin oxidoreductase subunit alpha: NPRO_12970; 2-oxoglutarate/2-oxoacid ferredoxin oxidoreductase subunit beta: NPRO_12960.
7) Succinyl-CoA <=> Succinate. ATP + Succinate + CoA <=> ADP + Orthophosphate + Succinyl-CoA (R00405, EC 6.2.1.5). Catalysed by succinyl-CoA synthetase alpha subunit: NPRO_16690; succinyl-CoA synthetase beta subunit: NPRO_23400.
8) Succinate <=> Fumarate. Quinone + Succinate <=> Hydroquinone + Fumarate (R02164, EC 1.3.5.1). Catalysed by succinate dehydrogenase flavoprotein subunit: NPRO_03370, NPRO_14450; succinate dehydrogenase iron-sulfur subunit: NPRO_08330, NPRO_18970; succinate dehydrogenase cytochrome b subunit: NPRO_04770.
9) Fumarate <=> (S)-Malate. Reaction R01082. No gene is listed for this step.
10) (S)-Malate => Oxaloacetate. Reaction R00342 or R00361. No gene is listed for this step.

Further reactions
Oxaloacetate => Phosphoenolpyruvate. ATP + Oxaloacetate <=> ADP + Phosphoenolpyruvate + CO2 (R00341, EC 4.1.1.49). Catalysed by phosphoenolpyruvate carboxykinase (ATP): NPRO_10910.

Modules complete in this genome
Citrate cycle, first carbon oxidation, oxaloacetate => 2-oxoglutarate (M00010)
Pyruvate oxidation, pyruvate => acetyl-CoA (M00307)
